L-phenylalanine biosynthesis in Roseobacter denitrificans OCh 114

Class: Amino-acid biosynthesis. Proteins placed by automatic annotation (unreviewed entries).

Sub-pathway: phenylpyruvate from prephenate
Step 1 of 1: prephenate dehydratase (EC 4.2.1.51). Genes: pheA (RD1_1261, Q16AT6)
  prephenate + H(+) = 3-phenylpyruvate + CO2 + H2O [RHEA:21648]
